Organism: Brassica rapa
Source: MapMan bin assignment (PLAZA 5.0)

Genes assigned to this bin (1):
- BraA01t04331Z

MapMan bin: Protein modification > phosphorylation > TKL protein kinase superfamily > receptor-like protein kinase (RLCK-II)
Identifier: 18.4.1.33
Parent bin: Protein modification > phosphorylation > TKL protein kinase superfamily
